NAD(+) biosynthesis in Candidatus Liberibacter solanacearum

Class: Cofactor biosynthesis. Proteins placed by automatic annotation (unreviewed entries).

Sub-pathway: nicotinate D-ribonucleotide from nicotinate
Step 1 of 1: nicotinate phosphoribosyltransferase (EC 6.3.4.21). Genes: pncB (DJ66_0964, A0A0F4VLT7)
  5-phospho-alpha-D-ribose 1-diphosphate + nicotinate + ATP + H2O = nicotinate beta-D-ribonucleotide + ADP + phosphate + diphosphate [RHEA:36163]

Sub-pathway: deamido-NAD(+) from nicotinate D-ribonucleotide
Step 1 of 1: nicotinate-nucleotide adenylyltransferase (EC 2.7.7.18). Genes: nadD (DJ66_1038, A0A094YZV4)
  nicotinate beta-D-ribonucleotide + ATP + H(+) = deamido-NAD(+) + diphosphate [RHEA:22860]

Sub-pathway: NAD(+) from deamido-NAD(+) (L-Gln route)
Step 1 of 1: NAD(+) synthase (glutamine-hydrolyzing) (EC 6.3.5.1). Genes: nadE (DJ66_0213, A0A0F4VMH5)
  deamido-NAD(+) + L-glutamine + ATP + H2O = L-glutamate + AMP + diphosphate + NAD(+) + H(+) [RHEA:24384]
